Organism: Lactuca sativa
Source: MapMan bin assignment (PLAZA 5.0)

Component CSN1 (1):
Lsat_1_v5_gn_4_37061

Component CSN2 (1):
Lsat_1_v5_gn_8_85240

Component CSN3 (1):
Lsat_1_v5_gn_2_93941

Component CSN4 (1):
Lsat_1_v5_gn_1_17561

Component CSN5 (1):
Lsat_1_v5_gn_3_9100

Component CSN6 (1):
Lsat_1_v5_gn_9_88440

Component CSN7 (1):
Lsat_1_v5_gn_4_39820

Component CSN8 (1):
Lsat_1_v5_gn_9_116181

MapMan bin: Protein homeostasis > ubiquitin-proteasome system > ubiquitin-fold protein deconjugation > RUB deconjugation > COP9 signalosome complex
Identifier: 19.2.3.3.1
Parent bin: Protein homeostasis > ubiquitin-proteasome system > ubiquitin-fold protein deconjugation > RUB deconjugation
Child terms with annotated genes: Protein homeostasis > ubiquitin-proteasome system > ubiquitin-fold protein deconjugation > RUB deconjugation > COP9 signalosome complex > component CSN1 (1); Protein homeostasis > ubiquitin-proteasome system > ubiquitin-fold protein deconjugation > RUB deconjugation > COP9 signalosome complex > component CSN2 (1); Protein homeostasis > ubiquitin-proteasome system > ubiquitin-fold protein deconjugation > RUB deconjugation > COP9 signalosome complex > component CSN3 (1); Protein homeostasis > ubiquitin-proteasome system > ubiquitin-fold protein deconjugation > RUB deconjugation > COP9 signalosome complex > component CSN4 (1); Protein homeostasis > ubiquitin-proteasome system > ubiquitin-fold protein deconjugation > RUB deconjugation > COP9 signalosome complex > component CSN5 (1); Protein homeostasis > ubiquitin-proteasome system > ubiquitin-fold protein deconjugation > RUB deconjugation > COP9 signalosome complex > component CSN6 (1); Protein homeostasis > ubiquitin-proteasome system > ubiquitin-fold protein deconjugation > RUB deconjugation > COP9 signalosome complex > component CSN7 (1); Protein homeostasis > ubiquitin-proteasome system > ubiquitin-fold protein deconjugation > RUB deconjugation > COP9 signalosome complex > component CSN8 (1)
